# Sulfur metabolism - Acetoanaerobium noterae
KEGG pathway anot00920
Organism: Acetoanaerobium noterae (Prokaryotes > Bacteria > Clostridia > Acetoanaerobium)
Derived from the reference map by orthology, which does not show that the pathway is active here.
Only part of this genome's gene assignments is listed here.
Class: Metabolism > Energy metabolism

Cysteine biosynthesis, serine => cysteine (module M00021, complete in this genome)
1. L-Serine => O-Acetyl-L-serine. L-Serine + Acetyl-CoA <=> O-Acetyl-L-serine + CoA (R00586, EC 2.3.1.30). Catalysed by serine O-acetyltransferase: cysE (ANDSL2_21830).
2. O-Acetyl-L-serine + Hydrogen sulfide => L-Cysteine. O-Acetyl-L-serine + Hydrogen sulfide <=> L-Cysteine + Acetate (R00897, EC 2.5.1.47). Catalysed by cysteine synthase: cysK (ANDSL2_21840).

Modules complete in this genome
- Cysteine biosynthesis, serine => cysteine (M00021)
